A KEGG organism pathway
Organism: Caminicella sporogenes (Prokaryotes > Bacteria > Clostridia > Caminicella)
Genes are placed on KEGG's reference pathway by orthology. The organism may not use every step.

[Reaction sequence 1]
1. alpha-D-Glucose => alpha-D-Glucose 6-phosphate. ATP + alpha-D-Glucose <=> ADP + alpha-D-Glucose 6-phosphate (R01786, EC 2.7.1.2). Catalysed by glucokinase: QNI18_07790.
2. alpha-D-Glucose 6-phosphate <=> D-Fructose 6-phosphate (R13199, EC 5.3.1.9). Catalysed by glucose-6-phosphate isomerase: QNI18_06555.
3. D-Fructose 6-phosphate => D-Fructose 1,6-bisphosphate. ATP + D-Fructose 6-phosphate <=> ADP + D-Fructose 1,6-bisphosphate (R00756, EC 2.7.1.11). Catalysed by 6-phosphofructokinase 1: pfkA (QNI18_06565), pfkA (QNI18_07795); ATP-dependent phosphofructokinase / diphosphate-dependent phosphofructokinase: QNI18_11735.
4. D-Fructose 1,6-bisphosphate <=> Glycerone phosphate + D-Glyceraldehyde 3-phosphate (R01068, EC 4.1.2.13). Catalysed by fructose-bisphosphate aldolase, class II: QNI18_06560, fba (QNI18_12155).
5. Glycerone phosphate <=> D-Glyceraldehyde 3-phosphate. D-Glyceraldehyde 3-phosphate <=> Glycerone phosphate (R01015, EC 5.3.1.1). Catalysed by triosephosphate isomerase (TIM): tpiA (QNI18_11785).
6. D-Glyceraldehyde 3-phosphate <=> 3-Phospho-D-glyceroyl phosphate. D-Glyceraldehyde 3-phosphate + Orthophosphate + NAD+ <=> 3-Phospho-D-glyceroyl phosphate + NADH + H+ (R01061, EC 1.2.1.12). Catalysed by glyceraldehyde 3-phosphate dehydrogenase (phosphorylating): gap (QNI18_11795).
7. 3-Phospho-D-glyceroyl phosphate <=> 3-Phospho-D-glycerate. ATP + 3-Phospho-D-glycerate <=> ADP + 3-Phospho-D-glyceroyl phosphate (R01512, EC 2.7.2.3). Catalysed by phosphoglycerate kinase: QNI18_11790.
8. 3-Phospho-D-glycerate <=> 2-Phospho-D-glycerate. 2-Phospho-D-glycerate <=> 3-Phospho-D-glycerate (R01518, EC 5.4.2.12). Catalysed by 2,3-bisphosphoglycerate-independent phosphoglycerate mutase: gpmI (QNI18_01830); 2,3-bisphosphoglycerate-independent phosphoglycerate mutase: QNI18_02290.
9. 2-Phospho-D-glycerate <=> Phosphoenolpyruvate. 2-Phospho-D-glycerate <=> Phosphoenolpyruvate + H2O (R00658, EC 4.2.1.11). Catalysed by enolase 1/2/3: eno (QNI18_11780).
10. Phosphoenolpyruvate => Pyruvate. ATP + Pyruvate <=> ADP + Phosphoenolpyruvate (R00200, EC 2.7.1.40). Catalysed by pyruvate kinase: pyk (QNI18_00935).

[Reaction sequence 2]
1. Oxaloacetate => Phosphoenolpyruvate. ATP + Oxaloacetate <=> ADP + Phosphoenolpyruvate + CO2 (R00341, EC 4.1.1.49). Catalysed by phosphoenolpyruvate carboxykinase (ATP): QNI18_00690.
2. Phosphoenolpyruvate <=> 2-Phospho-D-glycerate. Reaction R00658 (eno), as in step 9 of reaction sequence 1.
3. 2-Phospho-D-glycerate <=> 3-Phospho-D-glycerate. Reaction R01518 (gpmI, QNI18_02290), as in step 8 of reaction sequence 1.
4. 3-Phospho-D-glycerate <=> 3-Phospho-D-glyceroyl phosphate. Reaction R01512 (QNI18_11790), as in step 7 of reaction sequence 1.
5. 3-Phospho-D-glyceroyl phosphate <=> D-Glyceraldehyde 3-phosphate. Reaction R01061 (gap), as in step 6 of reaction sequence 1.
6. D-Glyceraldehyde 3-phosphate <=> Glycerone phosphate. Reaction R01015 (tpiA), as in step 5 of reaction sequence 1.
7. Glycerone phosphate + D-Glyceraldehyde 3-phosphate <=> D-Fructose 1,6-bisphosphate. Reaction R01068 (QNI18_06560, fba), as in step 4 of reaction sequence 1.
8. D-Fructose 1,6-bisphosphate => D-Fructose 6-phosphate. D-Fructose 1,6-bisphosphate + H2O <=> D-Fructose 6-phosphate + Orthophosphate (R00762, EC 3.1.3.11). Catalysed by fructose-1,6-bisphosphatase II: glpX (QNI18_05595).

[Further reactions]
  Pyruvate <=> Acetyl-CoA. 2 Reduced ferredoxin + Acetyl-CoA + CO2 + 2 H+ <=> 2 Oxidized ferredoxin + Pyruvate + CoA (R01196, EC 1.2.7.1, 1.2.7.11). Catalysed by 2-oxoglutarate/2-oxoacid ferredoxin oxidoreductase subunit alpha: QNI18_02245, QNI18_10720; 2-oxoglutarate/2-oxoacid ferredoxin oxidoreductase subunit beta: QNI18_02240, QNI18_10715; pyruvate-ferredoxin/flavodoxin oxidoreductase: nifJ (QNI18_03770).
  beta-D-Glucose => beta-D-Glucose 6-phosphate. ATP + beta-D-Glucose <=> ADP + beta-D-Glucose 6-phosphate (R01600, EC 2.7.1.2). Catalysed by glucokinase: QNI18_07790.
  alpha-D-Glucose 6-phosphate <=> beta-D-Glucose 6-phosphate (R02739, EC 5.3.1.9). Catalysed by glucose-6-phosphate isomerase: QNI18_06555.
  alpha-D-Glucose 6-phosphate <=> beta-D-Fructose 6-phosphate (R02740, EC 5.3.1.9). Catalysed by glucose-6-phosphate isomerase: QNI18_06555.
  D-Fructose 6-phosphate <=> D-Fructose 1,6-bisphosphate. Diphosphate + D-Fructose 6-phosphate <=> Orthophosphate + D-Fructose 1,6-bisphosphate (R00764, EC 2.7.1.90). Catalysed by ATP-dependent phosphofructokinase / diphosphate-dependent phosphofructokinase: QNI18_11735.
  Pyruvate <=> Phosphoenolpyruvate. ATP + Pyruvate + Orthophosphate <=> AMP + Phosphoenolpyruvate + Diphosphate (R00206, EC 2.7.9.1). Catalysed by pyruvate, orthophosphate dikinase: ppdK (QNI18_11060).
  Ethanol <=> Acetaldehyde. Ethanol + NAD+ <=> Acetaldehyde + NADH + H+ (R00754, EC 1.1.1.1). Catalysed by acetaldehyde dehydrogenase / alcohol dehydrogenase: adhE (QNI18_06700).
  D-Glucose 1-phosphate <=> alpha-D-Glucose 6-phosphate (R00959, EC 5.4.2.2). Catalysed by phosphoglucomutase: QNI18_05940.
  D-Glucose => alpha-D-Glucose 6-phosphate. Protein N(pi)-phospho-L-histidine + D-Glucose <=> Protein histidine + alpha-D-Glucose 6-phosphate (R02738, EC 2.7.1.199). Catalysed by glucose PTS system EIICBA or EIICB component: ptsG (QNI18_06540).
  Salicin 6-phosphate => beta-D-Glucose 6-phosphate. Salicin 6-phosphate + H2O <=> Salicyl alcohol + beta-D-Glucose 6-phosphate (R05134, EC 3.2.1.86). Catalysed by 6-phospho-beta-glucosidase: QNI18_11205.
  Arbutin 6-phosphate => beta-D-Glucose 6-phosphate. Arbutin 6-phosphate + H2O <=> Hydroquinone + beta-D-Glucose 6-phosphate (R05133, EC 3.2.1.86). Catalysed by 6-phospho-beta-glucosidase: QNI18_11205.

The pathway described above: Glycolysis / Gluconeogenesis - Caminicella sporogenes
KEGG pathway cspo00010
Class: Metabolism > Carbohydrate metabolism

[Modules complete in this genome]
  Glycolysis, core module involving three-carbon compounds (M00002)
  Gluconeogenesis, oxaloacetate => fructose-6P (M00003)
  Glycolysis (Embden-Meyerhof pathway), glucose => pyruvate (M00001)
  Pyruvate oxidation, pyruvate => acetyl-CoA (M00307)
